MapMan bin: Phytohormone action > brassinosteroid > perception and signal transduction > receptor complex > co-receptor protein kinase (BAK/SERK)
Species: Cenchrus purpureus
Database: MapMan bin assignment (PLAZA 5.0)
Identifier: 11.3.2.1.2
Parent bin: Phytohormone action > brassinosteroid > perception and signal transduction > receptor complex

Genes assigned to this bin (6):
GWHGAORA012897 GWHGAORA012947 GWHGAORA022716 GWHGAORA061867 GWHGAORA035977 GWHGAORA061882
